Organism: Buchananella hordeovulneris. Proteins placed by automatic annotation (unreviewed entries).

Member: molybdopterin molybdotransferase (EC 2.10.1.1). Genes: BSZ40_07830 (A0A1Q5PV51)
  adenylyl-molybdopterin + molybdate = Mo-molybdopterin + AMP + H(+) [RHEA:35047]

Pathway: molybdopterin biosynthesis (cofactor biosynthesis) in Buchananella hordeovulneris.
